A KEGG organism pathway
Organism: Staphylococcus shinii (Prokaryotes > Bacteria > Bacilli > Staphylococcus)
Genes are placed on KEGG's reference pathway by orthology. The organism may not use every step.
Only part of this genome's gene assignments is listed here.

Reactions:
L-Selenocysteine => L-Alanine + Hydrogen selenide. L-Selenocysteine + Reduced acceptor <=> Hydrogen selenide + L-Alanine + Acceptor (R03599, EC 4.4.1.16). Catalysed by cysteine desulfurase / selenocysteine lyase: JMB28_10070.
L-Seryl-tRNA(Sec) + Selenophosphoric acid => L-Selenocysteinyl-tRNA(Sec). L-Seryl-tRNA(Sec) + Selenophosphoric acid <=> L-Selenocysteinyl-tRNA(Sec) + Orthophosphate (R08219, EC 2.9.1.1). Catalysed by L-seryl-tRNA(Ser) seleniumtransferase: JMB28_01170.
Selenate => Adenylyl selenate. ATP + Selenate <=> Diphosphate + Adenylyl selenate (R04929, EC 2.7.7.4). Catalysed by sulfate adenylyltransferase: sat (JMB28_13330).
L-Selenocysteine => L-Selenocystathionine. O-Phosphorylhomoserine + L-Selenocysteine <=> L-Selenocystathionine + Orthophosphate (R04944, EC 2.5.1.48). Catalysed by cystathionine gamma-synthase: JMB28_13380.
L-Selenocystathionine => Selenohomocysteine. L-Selenocystathionine + H2O <=> Selenohomocysteine + Ammonia + Pyruvate (R04941, EC 4.4.1.13). Catalysed by cysteine-S-conjugate beta-lyase: JMB28_13385.
Selenohomocysteine => L-Selenomethionine. Selenohomocysteine + 5-Methyltetrahydropteroyltri-L-glutamate <=> L-Selenomethionine + Tetrahydropteroyltri-L-glutamate (R09365, EC 2.1.1.13, 2.1.1.14). Catalysed by 5-methyltetrahydropteroyltriglutamate--homocysteine methyltransferase: metE (JMB28_13395); methionine synthase / methylenetetrahydrofolate reductase (NADH): JMB28_13390.
L-Selenomethionine => Selenomethionyl-tRNA(Met). ATP + L-Selenomethionine + tRNA(Met) <=> AMP + Diphosphate + Selenomethionyl-tRNA(Met) (R04773, EC 6.1.1.10). Catalysed by methionyl-tRNA synthetase: metG (JMB28_12390).
L-Selenocysteine => L-Selenocystathionine. O-Succinyl-L-homoserine + L-Selenocysteine <=> L-Selenocystathionine + Succinate (R04946, EC 2.5.1.48). Catalysed by cystathionine gamma-synthase: JMB28_13380.
Selenite => Hydrogen selenide. Hydrogen selenide + 3 NADP+ + 3 H2O <=> Selenite + 3 NADPH + 5 H+ (R03596, EC 1.8.1.9). Catalysed by thioredoxin reductase (NADPH): trxB (JMB28_10565).
Methylselenic acid => Methaneselenol. 2 NADPH + 2 H+ + Methylselenic acid <=> 2 NADP+ + 2 H2O + Methaneselenol (R09372, EC 1.8.1.9). Catalysed by thioredoxin reductase (NADPH): trxB.

The pathway described above: Selenocompound metabolism - Staphylococcus shinii
KEGG pathway spsd00450
Class: Metabolism > Metabolism of other amino acids
